472705.4 (emmamglass/ProbioticsAndWomensHealth): Peptidoglycan biosynthesis
Organism: Pantoea conspicua
6 reactions and 12 genes.
The model file names no subsystems; reactions are grouped by the subsystem or pathway that their identifiers have in BiGG, VMH, KEGG or MetaCyc, so a group may be only a fragment of its pathway.
Gene identifiers with a prefix, such as pagc:BEE12_13225, appear to be sequence matches in KEGG and can belong to other species.

reaction | equation | compartment | EC | gene rule | PMID
Undecaprenyl-diphosphate phosphohydrolase | Bactoprenyl diphosphate + H2O -> Undecaprenylphosphate + Phosphate + 2 H+ | cytosol | 3.6.1.27 | pagc:BEE12_13225 or psed:DM292_00360 or tmai:FVE67_06405 or lbr:LVIS_1063 or pagg:AL522_20455 | -
Udpmurac(Oyl-L-Ala-D-Gamma-Glu-L-Lys-D-Ala-D-Ala):Undecaprenyl-Phosphate Phospho-N-Acetylmuramoyl-Pentapeptide-Transferase | UDPMurAc(oyl-L-Ala-D-gamma-Glu-L-Lys-D-Ala-D-Ala) + Undecaprenylphosphate <-> MurAc(oyl-L-Ala-D-gamma-Glu-L-Lys-D-Ala-D-Ala)-diphospho- undecaprenol + UMP | cytosol | 2.7.8.13 | pdis:D8B20_03280 | -
Udp-N-Acetylmuramoyl-L-Alanyl-Gamma-D-Glutamyl-Meso-2,6-Diaminopimeloyl-D-Alanyl-D-Alanine:Undecaprenyl-Phosphate Phospho-N-Acetylmuramoyl-Pentapeptide-Transferase | UDP-N-acetylmuramoyl-L-alanyl-D-glutamyl-6-carboxy-L-lysyl-D-alanyl- D-alanine + Undecaprenylphosphate <-> Undecaprenyl-diphospho-N-acetylmuramoyl-L-alanyl-D-glutamyl-meso-2-6-diaminopimeloyl-D-alanyl-D-alanine + UMP | cytosol | 2.7.8.13 | pdis:D8B20_03280 | -
Udp-N-Acetyl-D-Glucosamine:Undecaprenyl-Diphospho-N-Acetylmuramoyl-L-Alanyl-Gamma-D-Glutamyl-Meso-2,6-Diaminopimeloyl-D-Alanyl-D-Alanine 4-Beta-N-Acetylglucosaminlytransferase | Undecaprenyl-diphospho-N-acetylmuramoyl-L-alanyl-D-glutamyl-meso-2-6-diaminopimeloyl-D-alanyl-D-alanine + UDP-N-acetylglucosamine <-> Undecaprenyl-diphospho-N-acetylmuramoyl--N-acetylglucosamine-L-ala-D-glu-meso-2-6-diaminopimeloyl-D-ala-D-ala + UDP | cytosol | 2.4.1.227 | lxy:O159_16300 or pagc:BEE12_10335 | -
Udp-N-Acetyl-D-Glucosamine:N-Acetyl-Alpha-D-Muramyl(Oyl-L-Ala-Gamma-D-Glu-L-Lys-D-Ala-D-Ala)-Diphosphoundecaprenol 4-Beta-N-Acetylglucosaminlytransferase | UDP-N-acetylglucosamine + MurAc(oyl-L-Ala-D-gamma-Glu-L-Lys-D-Ala-D-Ala)-diphospho- undecaprenol <-> Undecaprenyl-diphospho-N-acetylmuramoyl-(N-acetylglucosamine)-L-alanyl-gamma-D-glutamyl-L-lysyl-D-alanyl-D-alanine + UDP | cytosol | 2.4.1.227 | lxy:O159_16300 or pagc:BEE12_10335 | -
Udp-N-Acetylmuramoyl-L-Alanyl-D-Glutamyl-L-Lysine:Alanyl-D-Alanine Ligase (Adp-Forming) | UDP-N-acetylmuramoyl-L-alanyl-D-glutamyl-L-lysine + ATP + Ala-Ala <-> UDP-N-acetylmuramoyl-L-alanyl-D-glutamyl-L-lysyl-D-alanyl-D-alanine + ADP + Phosphate + H+ | cytosol | 6.3.2.10 | halk:CUU95_12670 or hmo:HM1_1592 or pagc:BEE12_10315 or net:Neut_0908 | -